Resveratrol biosynthesis

Organism: Vigna radiata
Source: Plant Reactome R-VRA-1119630; GO: stilbene biosynthetic process (GO:0009811)

Inferred computationally, by protein orthology, from the curated rice pathway; names of forms and residue numbers follow that pathway's proteins.

Part of: Secondary metabolism

Steps:

Step 1: 4-coumaroyl-CoA+coumaroyl-CoA+malonyl-CoA->bis-noryangonin+coenzyme A+CO2
4-coumaroyl-CoA + coumaroyl-CoA + Mal-CoA → bis-noryangonin + CO2 + CoA-SH
Compartment: cytosol
Catalysed by: LOC106753918, acyltransferase activity, transferring groups other than amino-acyl groups (EC 2.3.1)
Where:
  Mal-CoA = malonyl-CoA(5-)
  CoA-SH = coenzyme A(4-)

Genes (1): LOC106753918